EMBL GEMs Aestuariivita atlantica 22II S11 z3: TCA cycle
Organism: Aestuariivita atlantica 22II S11 z3
3 reactions and 5 genes.
The model file names no subsystems; reactions are grouped by the subsystem or pathway that their identifiers have in BiGG, VMH, KEGG or MetaCyc, so a group may be only a fragment of its pathway.

1. Pyruvate carboxylase, EC 6.4.1.1
   ATP + Bicarbonate + Pyruvate → ADP + H+ + Oxaloacetate + Phosphate  (cytosol)
   Genes: WP_050528841.1

2. Pyruvate dehydrogenase (dihydrolipoamide dehydrogenase) reversible, EC 1.8.1.4
   NAD+ + Dihydrolipoamide → H+ + NADH + Lipoamide  (cytosol)
   Genes: WP_050529252.1 or WP_050530554.1 or WP_050532370.1

3. Oxoglutarate dehydrogenase (lipoamide), EC 1.2.4.2
   2-Oxoglutarate + H+ + Lipoamide ⇌ CO2 + S Succinyldihydrolipoamide  (cytosol)
   Genes: WP_050530549.1

Genes: WP_050530549.1, WP_050528841.1, WP_050529252.1, WP_050530554.1, WP_050532370.1